Organism: Paraburkholderia polaris. Proteins placed by automatic annotation (unreviewed entries).

Member: 3-hydroxyisobutyrate dehydrogenase (EC 1.1.1.31). Genes: mmsB (HHL24_06400, A0A848I7T9)
  3-hydroxy-2-methylpropanoate + NAD(+) = 2-methyl-3-oxopropanoate + NADH + H(+) [RHEA:17681]

Pathway: L-valine degradation (amino-acid degradation) in Paraburkholderia polaris.
